A KEGG organism pathway
Organism: Methanocaldococcus vulcanius (Prokaryotes > Archaea > Methanobacteriota > Methanocaldococcus)
Derived from the reference map by orthology, which does not show that the pathway is active here.

Reaction sequence 1
(1) IMP => N6-(1,2-Dicarboxyethyl)-AMP. GTP + IMP + L-Aspartate <=> GDP + Orthophosphate + N6-(1,2-Dicarboxyethyl)-AMP (R01135, EC 6.3.4.4). Catalysed by adenylosuccinate synthase: Metvu_1068.
(2) N6-(1,2-Dicarboxyethyl)-AMP => AMP. N6-(1,2-Dicarboxyethyl)-AMP <=> Fumarate + AMP (R01083, EC 4.3.2.2). Catalysed by adenylosuccinate lyase: Metvu_1749.
(3) AMP <=> ADP. ATP + AMP <=> 2 ADP (R00127, EC 2.7.4.3). Catalysed by adenylate kinase: Metvu_0207; adenylate kinase: Metvu_0842.
(4) ADP <=> ATP. ATP + NDP <=> ADP + Nucleoside triphosphate (R00331, EC 2.7.4.6). Catalysed by nucleoside-diphosphate kinase: Metvu_0684.

Reaction sequence 2 (genes listed for only part of it)
(1) 5-Phospho-alpha-D-ribose 1-diphosphate + L-Glutamine => 5-Phosphoribosylamine. 5-Phosphoribosylamine + Diphosphate + L-Glutamate <=> L-Glutamine + 5-Phospho-alpha-D-ribose 1-diphosphate + H2O (R01072, EC 2.4.2.14). Catalysed by amidophosphoribosyltransferase: Metvu_0357.
(2) 5-Phosphoribosylamine => 5'-Phosphoribosylglycinamide. ATP + 5-Phosphoribosylamine + Glycine <=> ADP + Orthophosphate + 5'-Phosphoribosylglycinamide (R04144, EC 6.3.4.13). Catalysed by phosphoribosylamine---glycine ligase: Metvu_1741.
(3) 5'-Phosphoribosylglycinamide => 5'-Phosphoribosyl-N-formylglycinamide. Formate + ATP + 5'-Phosphoribosylglycinamide <=> ADP + Orthophosphate + 5'-Phosphoribosyl-N-formylglycinamide (R06974, EC 6.3.1.21). Catalysed by phosphoribosylglycinamide formyltransferase 2: Metvu_0233.
(4) 5'-Phosphoribosyl-N-formylglycinamide => 2-(Formamido)-N1-(5'-phosphoribosyl)acetamidine. ATP + 5'-Phosphoribosyl-N-formylglycinamide + L-Glutamine + H2O <=> ADP + Orthophosphate + 2-(Formamido)-N1-(5'-phosphoribosyl)acetamidine + L-Glutamate (R04463, EC 6.3.5.3). Catalysed by phosphoribosylformylglycinamidine synthase subunit PurS: Metvu_1676; phosphoribosylformylglycinamidine synthase subunit PurQ / glutaminase: Metvu_0239; phosphoribosylformylglycinamidine synthase subunit PurL: Metvu_0685.
(5) 2-(Formamido)-N1-(5'-phosphoribosyl)acetamidine => Aminoimidazole ribotide. ATP + 2-(Formamido)-N1-(5'-phosphoribosyl)acetamidine <=> ADP + Orthophosphate + Aminoimidazole ribotide (R04208, EC 6.3.3.1). Catalysed by phosphoribosylformylglycinamidine cyclo-ligase: Metvu_0356.
(6) Aminoimidazole ribotide => 5-Carboxyamino-1-(5-phospho-D-ribosyl)imidazole. Reaction R07404. No gene is listed for this step.
(7) 5-Carboxyamino-1-(5-phospho-D-ribosyl)imidazole <=> 1-(5-Phospho-D-ribosyl)-5-amino-4-imidazolecarboxylate (R07405, EC 5.4.99.18). Catalysed by 5-(carboxyamino)imidazole ribonucleotide mutase: Metvu_1328.
(8) 1-(5-Phospho-D-ribosyl)-5-amino-4-imidazolecarboxylate <=> 1-(5'-Phosphoribosyl)-5-amino-4-(N-succinocarboxamide)-imidazole. ATP + 1-(5-Phospho-D-ribosyl)-5-amino-4-imidazolecarboxylate + L-Aspartate <=> ADP + Orthophosphate + 1-(5'-Phosphoribosyl)-5-amino-4-(N-succinocarboxamide)-imidazole (R04591, EC 6.3.2.6). Catalysed by phosphoribosylaminoimidazole-succinocarboxamide synthase: Metvu_1675.
(9) 1-(5'-Phosphoribosyl)-5-amino-4-(N-succinocarboxamide)-imidazole <=> 1-(5'-Phosphoribosyl)-5-amino-4-imidazolecarboxamide. 1-(5'-Phosphoribosyl)-5-amino-4-(N-succinocarboxamide)-imidazole <=> Fumarate + 1-(5'-Phosphoribosyl)-5-amino-4-imidazolecarboxamide (R04559, EC 4.3.2.2). Catalysed by adenylosuccinate lyase: Metvu_1749.
(10) 1-(5'-Phosphoribosyl)-5-amino-4-imidazolecarboxamide => 1-(5'-Phosphoribosyl)-5-formamido-4-imidazolecarboxamide. Formate + ATP + 1-(5'-Phosphoribosyl)-5-amino-4-imidazolecarboxamide <=> ADP + Orthophosphate + 1-(5'-Phosphoribosyl)-5-formamido-4-imidazolecarboxamide (R06975, EC 6.3.4.23). Catalysed by 5-formaminoimidazole-4-carboxamide-1-(beta)-D-ribofuranosyl 5'-monophosphate synthetase: Metvu_0168.
(11) 1-(5'-Phosphoribosyl)-5-formamido-4-imidazolecarboxamide <=> IMP. IMP + H2O <=> 1-(5'-Phosphoribosyl)-5-formamido-4-imidazolecarboxamide (R01127, EC 3.5.4.10). Catalysed by IMP cyclohydrolase: Metvu_1688.

Reaction sequence 3 (genes listed for only part of it)
(1) IMP => Xanthosine 5'-phosphate. IMP + NAD+ + H2O <=> Xanthosine 5'-phosphate + NADH + H+ (R01130, EC 1.1.1.205). Catalysed by IMP dehydrogenase: Metvu_1243.
(2) Xanthosine 5'-phosphate => GMP. ATP + Xanthosine 5'-phosphate + Ammonia <=> AMP + Diphosphate + GMP (R01230, EC 6.3.5.2). Catalysed by GMP synthase (glutamine-hydrolysing): Metvu_0254, Metvu_1376. Alternatively: ATP + Xanthosine 5'-phosphate + L-Glutamine + H2O <=> AMP + Diphosphate + GMP + L-Glutamate (R01231, EC 6.3.5.2). Catalysed by GMP synthase (glutamine-hydrolysing): Metvu_0254, Metvu_1376.
(3) GMP <=> GDP. Reaction R00332. No gene is listed for this step.
(4) GDP <=> GTP. ATP + GDP <=> ADP + GTP (R00330, EC 2.7.4.6). Catalysed by nucleoside-diphosphate kinase: Metvu_0684.

Further reactions
- IMP => Inosine. IMP + H2O <=> Inosine + Orthophosphate (R01126, EC 3.1.3.5). Catalysed by 5'/3'-nucleotidase: Metvu_1067.
- AMP => Adenosine. AMP + H2O <=> Adenosine + Orthophosphate (R00183, EC 3.1.3.5). Catalysed by 5'/3'-nucleotidase: Metvu_1067.
- GMP => Guanosine. GMP + H2O <=> Guanosine + Orthophosphate (R01227, EC 3.1.3.5). Catalysed by 5'/3'-nucleotidase: Metvu_1067.
- D-Ribose 5-phosphate => 5-Phospho-alpha-D-ribose 1-diphosphate. ATP + D-Ribose 5-phosphate <=> AMP + 5-Phospho-alpha-D-ribose 1-diphosphate (R01049, EC 2.7.6.1). Catalysed by ribose-phosphate pyrophosphokinase: Metvu_1388.
- 1-(5'-Phosphoribosyl)-5-amino-4-imidazolecarboxamide <=> 5-Amino-4-imidazolecarboxyamide. 1-(5'-Phosphoribosyl)-5-amino-4-imidazolecarboxamide + Diphosphate <=> 5-Amino-4-imidazolecarboxyamide + 5-Phospho-alpha-D-ribose 1-diphosphate (R04378, EC 2.4.2.7). Catalysed by adenine phosphoribosyltransferase: Metvu_1072.
- Adenine => Hypoxanthine. Adenine + H2O <=> Hypoxanthine + Ammonia (R01244, EC 3.5.4.2). Catalysed by adenine deaminase: Metvu_1073.
- dAMP <=> dADP. ATP + dAMP <=> ADP + dADP (R01547, EC 2.7.4.3). Catalysed by adenylate kinase: Metvu_0207; adenylate kinase: Metvu_0842.
- dADP <=> dATP. ATP + dADP <=> ADP + dATP (R01137, EC 2.7.4.6). Catalysed by nucleoside-diphosphate kinase: Metvu_0684.
- dAMP <=> Deoxyadenosine. dAMP + H2O <=> Deoxyadenosine + Orthophosphate (R02088, EC 3.1.3.5). Catalysed by 5'/3'-nucleotidase: Metvu_1067.
- AMP <=> Adenine. AMP + Diphosphate <=> Adenine + 5-Phospho-alpha-D-ribose 1-diphosphate (R00190, EC 2.4.2.7). Catalysed by adenine phosphoribosyltransferase: Metvu_1072.
- AMP => Adenine. AMP + Orthophosphate <=> Adenine + D-Ribose 1,5-bisphosphate (R10836, EC 2.4.2.57). Catalysed by AMP phosphorylase: Metvu_0291.
- Inosine <=> IMP. ATP + Inosine <=> ADP + IMP (R01131, EC 2.7.1.73). Catalysed by nucleoside kinase: Metvu_0829.
- Xanthosine 5'-phosphate => Xanthosine. Xanthosine 5'-phosphate + H2O <=> Xanthosine + Orthophosphate (R02719, EC 3.1.3.5). Catalysed by 5'/3'-nucleotidase: Metvu_1067.
- ATP => 3',5'-Cyclic AMP. ATP <=> 3',5'-Cyclic AMP + Diphosphate (R00089, EC 4.6.1.1). Catalysed by adenylate cyclase, class 2: Metvu_1573.
- ATP => dATP. ATP + Formate <=> dATP + CO2 + H2O (R11634, EC 1.1.98.6). Catalysed by ribonucleoside-triphosphate reductase (formate): Metvu_0131.
- GMP <=> Guanosine. ATP + Guanosine <=> ADP + GMP (R01228, EC 2.7.1.73). Catalysed by nucleoside kinase: Metvu_0829.
- dGDP <=> dGTP. ATP + dGDP <=> ADP + dGTP (R01857, EC 2.7.4.6). Catalysed by nucleoside-diphosphate kinase: Metvu_0684.
- dGTP => dGMP. dGTP + H2O <=> dGMP + Diphosphate (R01855, EC 3.6.1.-). Catalysed by XTP/dITP diphosphohydrolase: Metvu_1617.
- dGMP <=> Deoxyguanosine. dGMP + H2O <=> Deoxyguanosine + Orthophosphate (R01968, EC 3.1.3.5). Catalysed by 5'/3'-nucleotidase: Metvu_1067.
- N6-Succino-2-amino-2'-deoxyadenylate => dZMP. N6-Succino-2-amino-2'-deoxyadenylate <=> dZMP + Fumarate (R12851, EC 4.3.2.2). Catalysed by adenylosuccinate lyase: Metvu_1749.
- dZDP => dZTP. dZDP + ATP <=> dZTP + ADP (R12853, EC 2.7.4.6). Catalysed by nucleoside-diphosphate kinase: Metvu_0684.
- GTP => 3',5'-Cyclic GMP. GTP <=> 3',5'-Cyclic GMP + Diphosphate (R00434, EC 4.6.1.1). Catalysed by adenylate cyclase, class 2: Metvu_1573.
- GTP => dGTP. GTP + Formate <=> dGTP + CO2 + H2O (R11633, EC 1.1.98.6). Catalysed by ribonucleoside-triphosphate reductase (formate): Metvu_0131.
- ITP => IDP. ITP + H2O <=> IDP + Orthophosphate (R00719, EC 3.6.1.73). Catalysed by inosine/xanthosine triphosphatase: Metvu_0795.
- IDP <=> ITP. ATP + IDP <=> ADP + ITP (R00722, EC 2.7.4.6). Catalysed by nucleoside-diphosphate kinase: Metvu_0684.
- ITP => IMP. ITP + H2O <=> IMP + Diphosphate (R00720, EC 3.6.1.66). Catalysed by XTP/dITP diphosphohydrolase: Metvu_1617.
- XTP => Xanthosine 5'-phosphate. XTP + H2O <=> Xanthosine 5'-phosphate + Diphosphate (R02720, EC 3.6.1.66). Catalysed by XTP/dITP diphosphohydrolase: Metvu_1617.
- dIDP <=> dITP. ATP + dIDP <=> ADP + dITP (R03530, EC 2.7.4.6). Catalysed by nucleoside-diphosphate kinase: Metvu_0684.
- dITP => 2'-Deoxyinosine 5'-phosphate. dITP + H2O <=> 2'-Deoxyinosine 5'-phosphate + Diphosphate (R03531, EC 3.6.1.66). Catalysed by XTP/dITP diphosphohydrolase: Metvu_1617.
- 3'-AMP => Adenosine. 3'-AMP + H2O <=> Adenosine + Orthophosphate (R01562, EC 3.1.3.6). Catalysed by 5'/3'-nucleotidase: Metvu_1067.
- Guanosine 3'-phosphate => Guanosine. Guanosine 3'-phosphate + H2O <=> Guanosine + Orthophosphate (R02148, EC 3.1.3.6). Catalysed by 5'/3'-nucleotidase: Metvu_1067.
- Sulfate => Adenylyl sulfate. ATP + Sulfate <=> Diphosphate + Adenylyl sulfate (R00529, EC 2.7.7.4). Catalysed by sulfate adenylyltransferase: Metvu_0062.
- Adenylyl sulfate => 3'-Phosphoadenylyl sulfate. ATP + Adenylyl sulfate <=> ADP + 3'-Phosphoadenylyl sulfate (R00509, EC 2.7.1.25). Catalysed by adenylylsulfate kinase: Metvu_0064.

This pathway is Purine metabolism - Methanocaldococcus vulcanius.
KEGG pathway mvu00230
Class: Metabolism > Nucleotide metabolism

Modules complete in this genome
- Adenine ribonucleotide biosynthesis, IMP => ADP,ATP (M00049)
- PRPP biosynthesis, ribose-5P => PRPP (M00005)
- Pentose bisphosphate pathway (nucleoside degradation), archaea, nucleoside/NMP => 3-PGA/glycerone phosphate (M00968)
